Pathway: beta-Alanine metabolism - Vibrio gazogenes
KEGG pathway vga00410
Organism: Vibrio gazogenes (Prokaryotes > Bacteria > other Gammaproteobacteria > Vibrio)
Projected from a reference pathway through KEGG orthologs, so not all of it need apply to this organism.
Class: Metabolism > Metabolism of other amino acids

Reactions:
* Propenoyl-CoA <=> 3-Hydroxypropionyl-CoA. 3-Hydroxypropionyl-CoA <=> Propenoyl-CoA + H2O (R03045, EC 4.2.1.17). Catalysed by 3-hydroxyacyl-CoA dehydrogenase / enoyl-CoA hydratase / 3-hydroxybutyryl-CoA epimerase: BSQ33_14030; 3-hydroxyacyl-CoA dehydrogenase / enoyl-CoA hydratase / 3-hydroxybutyryl-CoA epimerase / enoyl-CoA isomerase: BSQ33_08730.
* beta-Alanine <=> 3-Oxopropanoate. beta-Alanine + 2-Oxoglutarate <=> 3-Oxopropanoate + L-Glutamate (R00908, EC 2.6.1.19). Catalysed by 4-aminobutyrate aminotransferase / (S)-3-amino-2-methylpropionate transaminase / 5-aminovalerate transaminase: BSQ33_11210.
* beta-Alanine => Pantothenate. ATP + (R)-Pantoate + beta-Alanine <=> AMP + Diphosphate + Pantothenate (R02473, EC 6.3.2.1). Catalysed by pantoate--beta-alanine ligase: BSQ33_11685.
